# Lysine biosynthesis - Allofrancisella frigidaquae
KEGG pathway afri00300
Organism: Allofrancisella frigidaquae (Prokaryotes > Bacteria > other Gammaproteobacteria > Allofrancisella)
Projected from a reference pathway through KEGG orthologs, so not all of it need apply to this organism.
Only part of this genome's gene assignments is listed here.
Class: Metabolism > Amino acid metabolism

Reactions:
L-Aspartate => 4-Phospho-L-aspartate. ATP + L-Aspartate <=> ADP + 4-Phospho-L-aspartate (R00480, EC 2.7.2.4). Catalysed by aspartate kinase: E3E15_00655.
4-Phospho-L-aspartate => L-Aspartate 4-semialdehyde. L-Aspartate 4-semialdehyde + Orthophosphate + NADP+ <=> 4-Phospho-L-aspartate + NADPH + H+ (R02291, EC 1.2.1.11). Catalysed by aspartate-semialdehyde dehydrogenase: asd (E3E15_00600).
meso-2,6-Diaminoheptanedioate => UDP-N-acetylmuramoyl-L-alanyl-gamma-D-glutamyl-meso-2,6-diaminopimelate. ATP + UDP-N-acetylmuramoyl-L-alanyl-D-glutamate + meso-2,6-Diaminoheptanedioate <=> ADP + Orthophosphate + UDP-N-acetylmuramoyl-L-alanyl-gamma-D-glutamyl-meso-2,6-diaminopimelate (R02788, EC 6.3.2.13). Catalysed by UDP-N-acetylmuramoyl-L-alanyl-D-glutamate--2,6-diaminopimelate ligase: E3E15_03060.
UDP-N-acetylmuramoyl-L-alanyl-gamma-D-glutamyl-meso-2,6-diaminopimelate => UDP-N-acetylmuramoyl-L-alanyl-D-glutamyl-6-carboxy-L-lysyl-D-alanyl-D-alanine. ATP + UDP-N-acetylmuramoyl-L-alanyl-gamma-D-glutamyl-meso-2,6-diaminopimelate + D-Alanyl-D-alanine <=> ADP + Orthophosphate + UDP-N-acetylmuramoyl-L-alanyl-D-glutamyl-6-carboxy-L-lysyl-D-alanyl-D-alanine (R04617, EC 6.3.2.10). Catalysed by UDP-N-acetylmuramoyl-tripeptide--D-alanyl-D-alanine ligase: murF (E3E15_05750).
